Sulfur metabolism - Gemmata massiliana
KEGG pathway gms00920
Organism: Gemmata massiliana (Prokaryotes > Bacteria > Planctomycetota > Gemmata)
The steps and any description are KEGG's general ones. This genome's genes are matched to them by orthology.
Class: Metabolism > Energy metabolism

## Assimilatory sulfate reduction, sulfate => H2S (module M00176, complete in this genome)
1) Sulfate <=> Adenylyl sulfate. ATP + Sulfate <=> Diphosphate + Adenylyl sulfate (R00529, EC 2.7.7.4). Catalysed by bifunctional enzyme CysN/CysC: SOIL9_42720; sulfate adenylyltransferase subunit 2: SOIL9_42740.
2) Adenylyl sulfate => 3'-Phosphoadenylyl sulfate. ATP + Adenylyl sulfate <=> ADP + 3'-Phosphoadenylyl sulfate (R00509, EC 2.7.1.25). Catalysed by adenylylsulfate kinase: SOIL9_07280; bifunctional enzyme CysN/CysC: SOIL9_42720.
3) 3'-Phosphoadenylyl sulfate => Sulfite. Thioredoxin + 3'-Phosphoadenylyl sulfate <=> Thioredoxin disulfide + Sulfite + Adenosine 3',5'-bisphosphate (R02021, EC 1.8.4.8). Catalysed by phosphoadenosine phosphosulfate reductase: SOIL9_62470.
4) Sulfite <=> Hydrogen sulfide. Hydrogen sulfide + 6 Oxidized ferredoxin + 3 H2O <=> Sulfite + 6 Reduced ferredoxin + 6 H+ (R00859, EC 1.8.7.1). Catalysed by sulfite reductase (ferredoxin): SOIL9_62710.

## Cysteine biosynthesis, serine => cysteine (module M00021, complete in this genome)
1) L-Serine => O-Acetyl-L-serine. L-Serine + Acetyl-CoA <=> O-Acetyl-L-serine + CoA (R00586, EC 2.3.1.30). Catalysed by serine O-acetyltransferase: SOIL9_13760, SOIL9_71120.
2) O-Acetyl-L-serine + Hydrogen sulfide => L-Cysteine. O-Acetyl-L-serine + Hydrogen sulfide <=> L-Cysteine + Acetate (R00897, EC 2.5.1.47). Catalysed by cysteine synthase: SOIL9_40400, SOIL9_70840, SOIL9_74610.

## Further reactions
  3'-Phosphoadenylyl sulfate => Adenylyl sulfate. 3'-Phosphoadenylyl sulfate + H2O <=> Adenylyl sulfate + Orthophosphate (R00508, EC 3.1.3.7). Catalysed by 3'(2'), 5'-bisphosphate nucleotidase: SOIL9_16180; bifunctional oligoribonuclease and PAP phosphatase NrnA: SOIL9_66330.
  Methanethiol => Hydrogen sulfide. Methanethiol + Oxygen + H2O <=> Hydrogen sulfide + Formaldehyde + Hydrogen peroxide (R01851, EC 1.8.3.4). Catalysed by methanethiol oxidase: SOIL9_59250.
  Thiosulfate => Sulfite. Thiosulfate + Cyanide ion <=> Sulfite + Thiocyanate (R01931, EC 2.8.1.1). Catalysed by thiosulfate/3-mercaptopyruvate sulfurtransferase: SOIL9_47510, SOIL9_82380.
  Dimethyl sulfone => Methanesulfonic acid. Dimethyl sulfone + 2 Reduced FMN + 2 Oxygen <=> Methanesulfonic acid + Formaldehyde + 2 FMN + 2 H2O (R10203, EC 1.14.14.35). Catalysed by dimethylsulfone monooxygenase: SOIL9_46010.

## Other genes on the map
  SOIL9_18390: abc transporter permease : Sulfate transporter subunit OS=Massilia consociata GN=JN27_15615 PE=4 SV=1: SBP_bac_11 [K23163]
  SOIL9_21560: sulfate thiosulfate transporter subunit : Sulfate/thiosulfate transporter subunit OS=Mesorhizobium sp. L48C026A00 GN=X737_29710 PE=4 SV=1: BPD_transp_1 [K02046]
  SOIL9_21570: sulfate abc permease : Sulfate ABC transporter, permease CysW OS=Acinetobacter nectaris CIP 110549 GN=P256_00304 PE=4 SV=1: BPD_transp_1 [K02047]
  SOIL9_21580: sulfate abc transporter : Sulfate/thiosulfate import ATP-binding protein CysA OS=Planctomyces limnophilus (strain ATCC 43296 / DSM 3776 / IFAM 1008 / 290) GN=cysA PE=3 SV=1: ABC_tran: TOBE_3 [K02045; EC 7.3.2.3]
  SOIL9_20810: NMT1/THI5 like domain protein OS=Pedosphaera parvula (strain Ellin514) GN=Cflav_PD2548 PE=4 SV=1: NMT1_2 [K15553]
  SOIL9_20820: abc transporter permease : Binding-protein-dependent transport systems inner membrane component OS=Pedosphaera parvula (strain Ellin514) GN=Cflav_PD2549 PE=3 SV=1: BPD_transp_1 [K15554]
  SOIL9_20830: abc transporter atp-binding protein : ABC transporter related-protein OS=Pedosphaera parvula (strain Ellin514) GN=Cflav_PD2550 PE=3 SV=1: ABC_tran [K15555; EC 7.6.2.14]

## Modules complete in this genome
  Cysteine biosynthesis, serine => cysteine (M00021)
  Assimilatory sulfate reduction, sulfate => H2S (M00176)
